MapMan bin: Cell cycle organisation > cell cycle control
Species: Coffea canephora
Database: MapMan bin assignment (PLAZA 5.0)
Identifier: 13.1
Parent bin: Cell cycle organisation
Child terms with annotated genes: Cell cycle organisation > cell cycle control > cyclin-dependent regulation (61); Cell cycle organisation > cell cycle control > regulation (18)

Cell cycle organisation > cell cycle control > cyclin-dependent regulation (61):
Cc04_g06700, Cc10_g08910, Cc00_g07740, Cc10_g12480, Cc11_g06580, Cc08_g07690, Cc07_g07010, Cc02_g10500, Cc07_g19430, Cc01_g10200, Cc10_g00620, Cc02_g19960, Cc05_g16520, Cc10_g02490, Cc05_g05930, Cc07_g05910, Cc01_g19450, Cc00_g16730, Cc01_g07380, Cc06_g09960, Cc00_g11820, Cc02_g04880, Cc03_g07700, Cc01_g16560, Cc08_g09900,
Cc04_g03650, Cc00_g24520, Cc10_g05720, Cc02_g19440, Cc01_g13170, Cc05_g05150, Cc10_g04890, Cc01_g17060, Cc07_g15140, Cc01_g17050, Cc00_g25030, Cc03_g03490, Cc06_g00120, Cc11_g14290, Cc02_g32830, Cc02_g33470, Cc10_g05280, Cc02_g33260, Cc06_g02330, Cc02_g24650, Cc07_g11680, Cc08_g08360, Cc09_g08940, Cc01_g07330, Cc02_g25260,
Cc11_g15590, Cc10_g15620, Cc07_g06170, Cc11_g16650, Cc07_g14300, Cc02_g18650, Cc11_g05730, Cc06_g20060, Cc07_g06410, Cc05_g04100, Cc03_g07710

Cell cycle organisation > cell cycle control > regulation (18):
Cc00_g35310, Cc01_g01650, Cc01_g08610, Cc01_g18840, Cc01_g20560, Cc04_g03010, Cc04_g03430, Cc04_g15910, Cc06_g06370, Cc06_g09920, Cc06_g19290, Cc06_g20570, Cc08_g09180, Cc09_g10730, Cc10_g00590, Cc10_g01770, Cc11_g04370, Cc11_g14880
